Organism: Sorghum bicolor
Source: MapMan bin assignment (PLAZA 5.0)

Genes assigned to this bin (1):
- LOC8075001 (probable protein phosphatase 2C 5)

MapMan bin: Photosynthesis > photophosphorylation > photosystem II > photosynthetic acclimation > regulatory phosphorylation > phosphatase (PPH1/TAP38)
Identifier: 1.1.1.5.1.3
Parent bin: Photosynthesis > photophosphorylation > photosystem II > photosynthetic acclimation > regulatory phosphorylation
